Pyridoxine 5'-phosphate biosynthesis in Bradyrhizobium amphicarpaeae

Class: Cofactor biosynthesis. Proteins placed by automatic annotation (unreviewed entries).

Sub-pathway: pyridoxine 5'-phosphate from D-erythrose 4-phosphate
Step 4 of 5: 4-hydroxythreonine-4-phosphate dehydrogenase (EC 1.1.1.262). Genes: pdxA (CIT40_13240, A0A2U8PSX1)
  4-(phosphooxy)-L-threonine + NAD(+) = 3-amino-2-oxopropyl phosphate + CO2 + NADH [RHEA:32275]
Step 5 of 5: pyridoxine 5'-phosphate synthase (EC 2.6.99.2). Genes: pdxJ (CIT40_17615, A0A2U8PVE2)
  3-amino-2-oxopropyl phosphate + 1-deoxy-D-xylulose 5-phosphate = pyridoxine 5'-phosphate + phosphate + 2 H2O + H(+) [RHEA:15265]
